Pathway: Glycolysis / Gluconeogenesis - Sardina pilchardus (sardine)
KEGG pathway spil00010
Organism: Sardina pilchardus (sardine) (Eukaryotes > Animals > Fishes > other Teleostei)
Projected from a reference pathway through KEGG orthologs, so not all of it need apply to this organism.
Class: Metabolism > Carbohydrate metabolism

## Glycolysis (Embden-Meyerhof pathway), glucose => pyruvate (module M00001, complete in this genome)
1) alpha-D-Glucose => alpha-D-Glucose 6-phosphate. ATP + alpha-D-Glucose <=> ADP + alpha-D-Glucose 6-phosphate (R01786, EC 2.7.1.1, 2.7.1.2). Catalysed by hexokinase: hk2 (134088912), 134094057; glucokinase: 134088530. Alternatively: alpha-D-Glucose + ADP <=> alpha-D-Glucose 6-phosphate + AMP (R09085, EC 2.7.1.147). Catalysed by ADP-dependent glucokinase: adpgk2 (134067932), adpgk (134094198).
2) alpha-D-Glucose 6-phosphate <=> D-Fructose 6-phosphate (R13199, EC 5.3.1.9). Catalysed by glucose-6-phosphate isomerase: gpib (134095439).
3) D-Fructose 6-phosphate => D-Fructose 1,6-bisphosphate. ATP + D-Fructose 6-phosphate <=> ADP + D-Fructose 1,6-bisphosphate (R00756, EC 2.7.1.11). Catalysed by 6-phosphofructokinase 1: pfkpa (134065747), pfklb (134070857), pfkla (134078772), pfkma (134087661), 134099921.
4) D-Fructose 1,6-bisphosphate <=> Glycerone phosphate + D-Glyceraldehyde 3-phosphate (R01068, EC 4.1.2.13). Catalysed by fructose-bisphosphate aldolase, class I: aldob (134068729), aldoaa (134070368), aldoab (134077145), aldoca (134099747).
5) Glycerone phosphate <=> D-Glyceraldehyde 3-phosphate. D-Glyceraldehyde 3-phosphate <=> Glycerone phosphate (R01015, EC 5.3.1.1). Catalysed by triosephosphate isomerase (TIM): tpi1a (134072959), tpi1b (134083244).
6) D-Glyceraldehyde 3-phosphate <=> 3-Phospho-D-glyceroyl phosphate. D-Glyceraldehyde 3-phosphate + Orthophosphate + NAD+ <=> 3-Phospho-D-glyceroyl phosphate + NADH + H+ (R01061, EC 1.2.1.12). Catalysed by glyceraldehyde 3-phosphate dehydrogenase (phosphorylating): 134073103, gapdh (134083080); glyceraldehyde-3-phosphate dehydrogenase (phosphorylating), spermatogenic: gapdhs (134082743).
7) 3-Phospho-D-glyceroyl phosphate <=> 3-Phospho-D-glycerate. ATP + 3-Phospho-D-glycerate <=> ADP + 3-Phospho-D-glyceroyl phosphate (R01512, EC 2.7.2.3). Catalysed by phosphoglycerate kinase: pgk1 (134080184).
8) 3-Phospho-D-glycerate <=> 2-Phospho-D-glycerate. 2-Phospho-D-glycerate <=> 3-Phospho-D-glycerate (R01518, EC 5.4.2.11). Catalysed by 2,3-bisphosphoglycerate-dependent phosphoglycerate mutase: pgam1a (134064274), pgam1b (134095223), pgam2 (134101305); bisphosphoglycerate/phosphoglycerate mutase: bpgm (134094251).
9) 2-Phospho-D-glycerate <=> Phosphoenolpyruvate. 2-Phospho-D-glycerate <=> Phosphoenolpyruvate + H2O (R00658, EC 4.2.1.11). Catalysed by enolase 1/2/3: eno3 (134059733), eno2 (134072986), 134080111, 134082439, eno1a (134087834), eno1b (134091878); enolase 4: eno4 (134064003).
10) Phosphoenolpyruvate => Pyruvate. ATP + Pyruvate <=> ADP + Phosphoenolpyruvate (R00200, EC 2.7.1.40). Catalysed by pyruvate kinase: 134094415, pkma (134096280).

## Gluconeogenesis, oxaloacetate => fructose-6P (module M00003, complete in this genome)
1) Oxaloacetate => Phosphoenolpyruvate. GTP + Oxaloacetate <=> GDP + Phosphoenolpyruvate + CO2 (R00431, EC 4.1.1.32). Catalysed by phosphoenolpyruvate carboxykinase (GTP): pck2 (134065860), pck1 (134092042). Alternatively: ITP + Oxaloacetate <=> IDP + Phosphoenolpyruvate + CO2 (R00726, EC 4.1.1.32). Catalysed by phosphoenolpyruvate carboxykinase (GTP): pck2, pck1.
2) Phosphoenolpyruvate <=> 2-Phospho-D-glycerate. Reaction R00658 (eno3, eno2, 134080111, 134082439, eno1a, eno1b, eno4), as in step 9 of module M00001.
3) 2-Phospho-D-glycerate <=> 3-Phospho-D-glycerate. Reaction R01518 (pgam1a, pgam1b, pgam2, bpgm), as in step 8 of module M00001.
4) 3-Phospho-D-glycerate <=> 3-Phospho-D-glyceroyl phosphate. Reaction R01512 (pgk1), as in step 7 of module M00001.
5) 3-Phospho-D-glyceroyl phosphate <=> D-Glyceraldehyde 3-phosphate. Reaction R01061 (134073103, gapdh, gapdhs), as in step 6 of module M00001.
6) D-Glyceraldehyde 3-phosphate <=> Glycerone phosphate. Reaction R01015 (tpi1a, tpi1b), as in step 5 of module M00001.
7) Glycerone phosphate + D-Glyceraldehyde 3-phosphate <=> D-Fructose 1,6-bisphosphate. Reaction R01068 (aldob, aldoaa, aldoab, aldoca), as in step 4 of module M00001.
8) D-Fructose 1,6-bisphosphate => D-Fructose 6-phosphate. D-Fructose 1,6-bisphosphate + H2O <=> D-Fructose 6-phosphate + Orthophosphate (R00762, EC 3.1.3.11). Catalysed by fructose-1,6-bisphosphatase I: fbp1a (134089033), fbp2 (134089034), 134100818.

## Further reactions
Pyruvate + Thiamin diphosphate => 2-(alpha-Hydroxyethyl)thiamine diphosphate. Pyruvate + Thiamin diphosphate <=> 2-(alpha-Hydroxyethyl)thiamine diphosphate + CO2 (R00014, EC 1.2.4.1). Catalysed by pyruvate dehydrogenase E1 component subunit alpha: pdha1b (134066101), pdha1a (134080619); pyruvate dehydrogenase E1 component subunit beta: pdhb (134091949).
2-(alpha-Hydroxyethyl)thiamine diphosphate + Enzyme N6-(lipoyl)lysine <=> [Dihydrolipoyllysine-residue acetyltransferase] S-acetyldihydrolipoyllysine + Thiamin diphosphate (R03270, EC 1.2.4.1). Catalysed by pyruvate dehydrogenase E1 component subunit alpha: pdha1b, pdha1a; pyruvate dehydrogenase E1 component subunit beta: pdhb.
Enzyme N6-(dihydrolipoyl)lysine <=> Enzyme N6-(lipoyl)lysine. Enzyme N6-(dihydrolipoyl)lysine + NAD+ <=> Enzyme N6-(lipoyl)lysine + NADH + H+ (R07618, EC 1.8.1.4). Catalysed by dihydrolipoyl dehydrogenase: 134061784, dldh (134094700).
alpha-D-Glucose <=> beta-D-Glucose (R01602, EC 5.1.3.3). Catalysed by aldose 1-epimerase: galm (134064220).
beta-D-Glucose => beta-D-Glucose 6-phosphate. ATP + beta-D-Glucose <=> ADP + beta-D-Glucose 6-phosphate (R01600, EC 2.7.1.1, 2.7.1.2). Catalysed by hexokinase: hk2, 134094057; glucokinase: 134088530.
beta-D-Glucose <=> beta-D-Glucose 6-phosphate. beta-D-Glucose + ADP <=> beta-D-Glucose 6-phosphate + AMP (R09086, EC 2.7.1.147). Catalysed by ADP-dependent glucokinase: adpgk2, adpgk.
alpha-D-Glucose 6-phosphate => alpha-D-Glucose. alpha-D-Glucose 6-phosphate + H2O <=> alpha-D-Glucose + Orthophosphate (R01788, EC 3.1.3.9). Catalysed by glucose-6-phosphatase: g6pc3 (134069624), g6pc1a.2 (134070078), g6pc1a.1 (134070553), 134076531, 134077752.
alpha-D-Glucose 6-phosphate <=> beta-D-Glucose 6-phosphate (R02739, EC 5.3.1.9). Catalysed by glucose-6-phosphate isomerase: gpib.
alpha-D-Glucose 6-phosphate <=> beta-D-Fructose 6-phosphate (R02740, EC 5.3.1.9). Catalysed by glucose-6-phosphate isomerase: gpib.
3-Phospho-D-glyceroyl phosphate <=> 2,3-Bisphospho-D-glycerate (R01662, EC 5.4.2.4). Catalysed by bisphosphoglycerate/phosphoglycerate mutase: bpgm.
2,3-Bisphospho-D-glycerate <=> 3-Phospho-D-glycerate. 2,3-Bisphospho-D-glycerate + Protein histidine <=> 3-Phospho-D-glycerate + Protein N(tau)-phospho-L-histidine (R01516, EC 5.4.2.11). Catalysed by bisphosphoglycerate/phosphoglycerate mutase: bpgm.
2,3-Bisphospho-D-glycerate => 2-Phospho-D-glycerate. 2,3-Bisphospho-D-glycerate + H2O <=> 2-Phospho-D-glycerate + Orthophosphate (R09532, EC 3.1.3.80). Catalysed by multiple inositol-polyphosphate phosphatase / 2,3-bisphosphoglycerate 3-phosphatase: minpp1a (134064100), minpp1b (134070219).
Acetate => Acetyl-CoA. ATP + Acetate + CoA <=> AMP + Diphosphate + Acetyl-CoA (R00235, EC 6.2.1.1). Catalysed by acetyl-CoA synthetase: acss1 (134063686), acss2l (134063745), acss2 (134087410).
Acetaldehyde <=> Acetate. Acetaldehyde + NAD+ + H2O <=> Acetate + NADH + H+ (R00710, EC 1.2.1.3). Catalysed by aldehyde dehydrogenase (NAD+): 134059817, aldh16a1 (134076886), 134099439; aldehyde dehydrogenase family 9 member A1: aldh9a1b (134070500), 134102647, 134102650; aldehyde dehydrogenase family 7 member A1: aldh7a1 (134101440).
Acetaldehyde <=> Acetate. Acetaldehyde + NADP+ + H2O <=> Acetate + NADPH + H+ (R00711, EC 1.2.1.5). Catalysed by aldehyde dehydrogenase (NAD(P)+): aldh3b1 (134077501), aldh3b4 (134089550).
(S)-Lactate <=> Pyruvate. (S)-Lactate + NAD+ <=> Pyruvate + NADH + H+ (R00703, EC 1.1.1.27). Catalysed by L-lactate dehydrogenase: ldhba (134061956), ldhbb (134093676), ldha (134094122).
Ethanol <=> Acetaldehyde. Ethanol + NADP+ <=> Acetaldehyde + NADPH + H+ (R00746, EC 1.1.1.2). Catalysed by alcohol dehydrogenase (NADP+): akr1a1a (134088798), akr1a1b (134101848).
Ethanol <=> Acetaldehyde. Ethanol + NAD+ <=> Acetaldehyde + NADH + H+ (R00754, EC 1.1.1.1). Catalysed by S-(hydroxymethyl)glutathione dehydrogenase / alcohol dehydrogenase: 134070926, 134095401, 134095759.
D-Glucose 1-phosphate <=> alpha-D-Glucose 6-phosphate (R00959, EC 5.4.2.2). Catalysed by phosphoglucomutase: pgm1 (134101806), 134102069; phosphoglucomutase / phosphopentomutase: pgm2 (134059685).

## Modules complete in this genome
Glycolysis, core module involving three-carbon compounds (M00002)
Gluconeogenesis, oxaloacetate => fructose-6P (M00003)
Glycolysis (Embden-Meyerhof pathway), glucose => pyruvate (M00001)
